A KEGG organism pathway
Organism: Muribaculum gordoncarteri (Prokaryotes > Bacteria > Bacteroidota > Muribaculum)
Genes are placed on KEGG's reference pathway by orthology. The organism may not use every step.

Reactions:
Ammonia => L-Glutamine. ATP + L-Glutamate + Ammonia <=> ADP + Orthophosphate + L-Glutamine (R00253, EC 6.3.1.2). Catalysed by glutamine synthetase: E7746_05160, E7746_05535.
L-Glutamate <=> Ammonia. L-Glutamate + NADP+ + H2O <=> 2-Oxoglutarate + Ammonia + NADPH + H+ (R00248, EC 1.4.1.13, 1.4.1.4). Catalysed by glutamate dehydrogenase (NADP+): E7746_05880, E7746_06325; glutamate synthase (NADPH) large chain: gltB (E7746_05530); glutamate synthase (NADPH) small chain: gltA (E7746_01390), E7746_05525.
L-Glutamine => L-Glutamate. 2 L-Glutamate + NADP+ <=> L-Glutamine + 2-Oxoglutarate + NADPH + H+ (R00114, EC 1.4.1.13). Catalysed by glutamate synthase (NADPH) large chain: gltB; glutamate synthase (NADPH) small chain: gltA, E7746_05525.
CO2 => HCO3-. HCO3- + H+ <=> CO2 + H2O (R10092, EC 4.2.1.1). Catalysed by carbonic anhydrase: E7746_03770.
Hydroxylamine => Ammonia. Ammonia + NAD+ + H2O <=> Hydroxylamine + NADH + H+ (R00143, EC 1.7.99.1). Catalysed by hydroxylamine reductase: priS (E7746_05730).

Name of this pathway: Nitrogen metabolism - Muribaculum gordoncarteri
KEGG pathway mgod00910
Class: Metabolism > Energy metabolism

The biological process of the nitrogen cycle is a complex interplay among different microorganisms catalyzing different reactions, where nitrogen is found in various oxidation states ranging from +5 in nitrate to -3 in ammonia. The core nitrogen cycle involves four reduction pathways and two oxidation pathways. Nitrogen fixation is the process of reducing atmospheric molecular nitrogen to ammonia, a biologically useful reduced form incorporated into amino acids and other vital compounds. The ability of fixing atmospheric nitrogen by the nitrogenase enzyme complex is present in restricted prokaryotes (diazotrophs). The other reduction pathways are assimilatory nitrate reduction and dissimilatory nitrate reduction both for conversion to ammonia, and denitrification. Denitrification is a respiration in which nitrate or nitrite is reduced as a terminal electron acceptor under low oxygen or anoxic conditions, producing gaseous nitrogen compounds (N2, NO and N2O) to the atmosphere. The two oxidation pathways are nitrification and anaerobic ammonium oxidation (anammox). Nitrification is the oxidation of ammonia (NH3) with oxygen into nitrite followed by the oxidation of nitrite into nitrate. The first step is performed by ammonia-oxidizing microorganisms (e.g., Nitrosomonas and Nitrosococcus) and the second step by nitrite-oxidizing microorganisms (e.g., Nitrobacter). Anammox is a biochemical process of oxidizing ammonium (NH4+) into dinitrogen gas (N2) using nitrite as an electron acceptor. It occurs in the anammoxosome, a membrane bound compartment inside the cytoplasm, of anammox bacteria (e.g., Planctomycetes).
